Organism: Ostreococcus lucimarinus
Source: MapMan bin assignment (Mercator4 X4, Ensembl Plants 39)

Genes assigned to this bin (1):
- OSTLU_30617 (predicted protein)

MapMan bin: Protein degradation > 26S proteasome > regulatory particle > ATPase subunits > RPT2 regulatory component
Identifier: 19.2.2.1.2
Parent bin: Protein degradation > 26S proteasome > regulatory particle > ATPase subunits
